leucopelargonidin and leucocyanidin biosynthesis

Organism: Musa balbisiana
Source: MbalbisianaCyc enzyme list, placed on PMN pathways by enzyme name (computationally predicted pathway/genome database)

Steps:
1. (+)-dihydrokaempferol + NADPH + dioxygen => (+)-taxifolin + NADP+ + H2O (EC 1.14.13.21; RXN-525)
   enzyme: flavonoid 3'-monooxygenase, encoded by ITC1587_BCHR5_G14264, ITC1587_BCHR10_G29618, ITC1587_BCHRUN_RANDOM_G35603, ITC1587_BCHR3_G08194, ITC1587_BCHR6_G16679, ITC1587_BCHR11_G32348, ITC1587_BCHRUN_RANDOM_G38390, ITC1587_BCHR6_G18000, ITC1587_BCHRUN_RANDOM_G39640, ITC1587_BCHR7_G21387, ITC1587_BCHR1_G00427, ITC1587_BCHR1_G00705, ITC1587_BCHR8_G23782, ITC1587_BCHR8_G23786, ITC1587_BCHR5_G12455, ITC1587_BCHR2_G03400
2. (2S)-eriodictyol + dioxygen + 2-oxoglutarate => (+)-taxifolin + CO2 + succinate (EC 1.14.11.9; RXN-7775)
   no enzyme is linked to this step in the database
3. (+)-taxifolin + NADPH + 2 H+ => (2R,3S,4S)-leucocyanidin + NADP+ (EC 1.1.1.219; RXN-600)
   enzyme: dihydroflavonol 4-reductase, encoded by ITC1587_BCHR3_G08255, ITC1587_BCHR4_G09334, ITC1587_BCHR4_G10909, ITC1587_BCHR8_G24580
   follows step 1
4. (+)-dihydrokaempferol + NADPH + H+ => (2R,3S,4S)-leucopelargonidin + NADP+ (EC 1.1.1.219; DIHYDROKAEMPFEROL-4-REDUCTASE-RXN)
   no enzyme is linked to this step in the database

Genes (20): ITC1587_BCHR5_G14264, ITC1587_BCHR10_G29618, ITC1587_BCHRUN_RANDOM_G35603, ITC1587_BCHR3_G08194, ITC1587_BCHR6_G16679, ITC1587_BCHR11_G32348, ITC1587_BCHRUN_RANDOM_G38390, ITC1587_BCHR6_G18000, ITC1587_BCHRUN_RANDOM_G39640, ITC1587_BCHR7_G21387, ITC1587_BCHR1_G00427, ITC1587_BCHR1_G00705, ITC1587_BCHR8_G23782, ITC1587_BCHR8_G23786, ITC1587_BCHR5_G12455, ITC1587_BCHR2_G03400, ITC1587_BCHR3_G08255, ITC1587_BCHR4_G09334, ITC1587_BCHR4_G10909, ITC1587_BCHR8_G24580

Identifier: PWY1F-823
Pathway class: Leucoanthocyanidin (flavan-3,4-diols) Biosynthesis
Linked pathways: proanthocyanidins biosynthesis from flavanols -> anthocyanin biosynthesis; (2R,3S,4S)-leucocyanidin -> proanthocyanidins biosynthesis from flavanols -> anthocyanin biosynthesis; (2R,3S,4S)-leucopelargonidin -> proanthocyanidins biosynthesis from flavanols -> anthocyanin biosynthesis; (+)-dihydrokaempferol -> flavonoid biosynthesis; (2S)-naringenin -> flavonoid biosynthesis
Evidence in the reference record: experimental
References: PMID 12828368, 12435592, 15720617, 11402179, 11287230, 10504566, 10536025, 8223617, 8685272, 11030432

Summary (from the reference record of this pathway):
General background: Leucoanthocyanidins such as leucopelargonidin and leucocyanidin are colorless intermediates in the biosynthetic course to build up the corresponding colored anthocyanins (anthocyanin biosynthesis) [PMID 12828368]. Leucoanthocyanidins are compounds at a branch-point embedded in that metabolic sequence. They either can be oxidized to form anthocyanins or can be reduced to serve as precursors for catechins and proanthocyanins (proanthocyanidins biosynthesis from flavanols) [PMID 12435592] [PMID 15720617]. As such leucoanthocyanidins represent an important regulatory point to feed a range of flavonoid subclasses of diverse biological properties [PMID 11402179]. Flavonoids are extensively modified by a number of reactions such as hydroxylation, methylation, glycosylation and acylation. The hydroxylation of the flavonoid B-ring at the 3',4' or 5' position leads to a variety of flavonoids contributing to different colors of flowers and seeds [PMID 11287230]. The monohydroxylated leucopelargonidin and the dihydroxylated leucocyanidin give rise to anthocyanins adding red/pink colors to a broad variety of plants, including Arabidopsis thaliana [PMID 10504566] [PMID 10536025]. About the pathway: Leucopelargonidin and leucocyanidin derive from dihydrokaempferol and dihydroquercetin, respectively which, in turn are either formed by a Fe2+/oxoglutarate-dependent hydroxylation of naringenin to generate dihydrokaempferol and eriodictyol to make dihydroquercetin [PMID 8223617] [PMID 8685272] or a cytochrome P450-dependent monooxygenase (flavonoid 3'hydroxylase) which hydroxylates dihydrokaempferol to form dihydroquercetin [PMID 11030432]. The discernible step in the biosynthetic route towards leucoanthocyanidins is the stereospecific reduction of (2R,3R)-dihydroflavonols carried out by dihydroflavonol 4-reductase. The enzyme exhibits a pronounced substrate specificity which determines a visible pattern of anthocyanins, catechins and proanthocyanidins indicative for certain species [PMID 12435592]. The lack of the B-ring modifying enzyme flavonoid 3',5'-hydroxylase catalyzing the formation of 3',4',5'-pentahydroxylated compounds and derivatives thereof (e.g. dihydromyricetin) in Arabidopsis [PMID 10536025] prevents the biosynthesis of the glucosylated anthocyanidins delphinidin, petunidin and malvidin, contributing to the blue/violet colors in plants (compare leucodelphinidin biosynthesis).
